Organism: Massariosphaeria phaeospora. Proteins placed by automatic annotation (unreviewed entries).

Sub-pathway: (R)-mevalonate from acetyl-CoA
Step 3 of 3: hydroxymethylglutaryl-CoA reductase (NADPH) (EC 1.1.1.34). Genes: BDV95DRAFT_514284 (A0A7C8MGC8)
  (R)-mevalonate + 2 NADP(+) + CoA = (3S)-3-hydroxy-3-methylglutaryl-CoA + 2 NADPH + 2 H(+) [RHEA:15989]

Pathway: (R)-mevalonate biosynthesis (metabolic intermediate biosynthesis) in Massariosphaeria phaeospora.
